MapMan bin: RNA processing > pre-mRNA splicing > intron-lariat-RNA degrading
Species: Salvia bowleyana
Database: MapMan bin assignment (PLAZA 5.0)
Identifier: 16.2.8
Parent bin: RNA processing > pre-mRNA splicing
Child terms with annotated genes: RNA processing > pre-mRNA splicing > intron-lariat-RNA degrading > intron-lariat-RNA degrading enzyme (DBR1) (2)

RNA processing > pre-mRNA splicing > intron-lariat-RNA degrading > intron-lariat-RNA degrading enzyme (DBR1) (2):
SalBow7G0863 SalBow7G1987
